Pathway: Riboflavin metabolism - Palaeococcus pacificus
KEGG pathway ppac00740
Organism: Palaeococcus pacificus (Prokaryotes > Archaea > Methanobacteriota > Palaeococcus)
The steps and any description are KEGG's general ones. This genome's genes are matched to them by orthology.
Class: Metabolism > Metabolism of cofactors and vitamins

Riboflavin biosynthesis, plants and bacteria, GTP => riboflavin/FMN/FAD (module M00125, partly present):
(1) GTP => 2,5-Diamino-6-(5-phospho-D-ribosylamino)pyrimidin-4(3H)-one. GTP + 4 H2O <=> Formate + 2,5-Diamino-6-(5-phospho-D-ribosylamino)pyrimidin-4(3H)-one + 2 Orthophosphate (R00425, EC 3.5.4.25). Catalysed by 3,4-dihydroxy 2-butanone 4-phosphate synthase / GTP cyclohydrolase II: PAP_00640.
(2) 2,5-Diamino-6-(5-phospho-D-ribosylamino)pyrimidin-4(3H)-one => 5-Amino-6-(5'-phosphoribosylamino)uracil. 2,5-Diamino-6-(5-phospho-D-ribosylamino)pyrimidin-4(3H)-one + H2O <=> 5-Amino-6-(5'-phosphoribosylamino)uracil + Ammonia (R03459, EC 3.5.4.26). Catalysed by diaminohydroxyphosphoribosylaminopyrimidine deaminase / 5-amino-6-(5-phosphoribosylamino)uracil reductase: PAP_00630.
(3) 5-Amino-6-(5'-phosphoribosylamino)uracil => 5-Amino-6-(5'-phospho-D-ribitylamino)uracil. 5-Amino-6-(5'-phospho-D-ribitylamino)uracil + NADP+ <=> 5-Amino-6-(5'-phosphoribosylamino)uracil + NADPH + H+ (R03458, EC 1.1.1.193). Catalysed by diaminohydroxyphosphoribosylaminopyrimidine deaminase / 5-amino-6-(5-phosphoribosylamino)uracil reductase: PAP_00630.
(4) 5-Amino-6-(5'-phospho-D-ribitylamino)uracil => 5-Amino-6-(1-D-ribitylamino)uracil. Reaction R07280. No gene is listed for this step.
(5) New starting compound: D-Ribulose 5-phosphate => L-3,4-Dihydroxybutan-2-one 4-phosphate. D-Ribulose 5-phosphate <=> L-3,4-Dihydroxybutan-2-one 4-phosphate + Formate (R07281, EC 4.1.99.12). Catalysed by 3,4-dihydroxy 2-butanone 4-phosphate synthase / GTP cyclohydrolase II: PAP_00640.
(6) 5-Amino-6-(1-D-ribitylamino)uracil + L-3,4-Dihydroxybutan-2-one 4-phosphate => 6,7-Dimethyl-8-(D-ribityl)lumazine. 5-Amino-6-(1-D-ribitylamino)uracil + L-3,4-Dihydroxybutan-2-one 4-phosphate <=> 6,7-Dimethyl-8-(D-ribityl)lumazine + 2 H2O + Orthophosphate (R04457, EC 2.5.1.78). Catalysed by 6,7-dimethyl-8-ribityllumazine synthase: ribH (PAP_00645).
(7) 6,7-Dimethyl-8-(D-ribityl)lumazine => Riboflavin. 2 6,7-Dimethyl-8-(D-ribityl)lumazine <=> Riboflavin + 5-Amino-6-(1-D-ribitylamino)uracil (R00066, EC 2.5.1.9). Catalysed by riboflavin synthase: PAP_00635.
(8) Riboflavin => FMN. Reaction R00549. No gene is listed for this step.
(9) FMN => FAD. ATP + FMN <=> Diphosphate + FAD (R00161, EC 2.7.7.2). Catalysed by FAD synthetase: PAP_05950.

Further reactions:
Riboflavin => FMN. CTP + Riboflavin <=> CDP + FMN (R08574, EC 2.7.1.161). Catalysed by riboflavin kinase, archaea type: PAP_07010.
Dimethylallyl phosphate + Reduced FMN => Prenylated FMNH2. Dimethylallyl phosphate + Reduced FMN <=> Prenylated FMNH2 + Orthophosphate (R11225, EC 2.5.1.129). Catalysed by flavin prenyltransferase: PAP_06760.
Prenol => Dimethylallyl phosphate. Prenol + ATP <=> Dimethylallyl phosphate + ADP (R12897, EC 2.7.1.-). Catalysed by hydroxyethylthiazole kinase: PAP_03985.

Compounds on the reference map, across all species:
FAD; GTP; FMN; D-Ribulose 5-phosphate; Dimethylallyl diphosphate; Riboflavin; Ribitol; Reduced riboflavin; 5-Amino-6-(5'-phosphoribosylamino)uracil; 2,5-Diamino-6-(5-phospho-D-ribosylamino)pyrimidin-4(3H)-one; FADH2; Prenol; Lumichrome; Reduced FMN; Dimethylbenzimidazole; 6,7-Dimethyl-8-(D-ribityl)lumazine; 5-Amino-6-(5'-phospho-D-ribitylamino)uracil; 5-Amino-6-(1-D-ribitylamino)uracil; 7-Hydroxy-6-methyl-8-ribityllumazine; L-3,4-Dihydroxybutan-2-one 4-phosphate; 2-Amino-5-formylamino-6-(5-phospho-D-ribosylamino)pyrimidin-4(3H)-one; 2,5-Diamino-6-(5-phospho-D-ribitylamino)pyrimidin-4(3H)-one; Dimethylallyl phosphate; Prenylated FMNH2

Related pathways:
Pentose phosphate pathway; Purine metabolism; Porphyrin metabolism; Terpenoid backbone biosynthesis
